Organism: Puccinia striiformis. Proteins placed by automatic annotation (unreviewed entries).

Sub-pathway: prephenate from chorismate
Step 1 of 1: chorismate mutase (EC 5.4.99.5). Genes: PSTT_06634 (A0A2S4VJJ1), PSTT_06291 (A0A2S4VKT7), PSHT_05294 (A0A2S4WAU2)
  chorismate = prephenate [RHEA:13897]

Pathway: prephenate biosynthesis (metabolic intermediate biosynthesis) in Puccinia striiformis.
